ethylene biosynthesis I (plants)

Organism: Arabidopsis thaliana Ler
Source: LerCyc enzyme list, placed on PMN pathways by enzyme name (computationally predicted pathway/genome database)

Identifier: ETHYL-PWY
Synonyms: ethene biosynthesis from methionine
Pathway class: Ethene Biosynthesis
Evidence in the reference record: experimental
References: PMID 19947911

Summary (from the reference record of this pathway):
General Information: Bacteria, fungi, and plants produce ethylene. In plants, ethylene is an important hormone that regulates plant growth and development. It is well-known as a fruit-ripening hormone and is biologically active in trace amounts. Ethylene also plays a general role as a growth inhibitor in promoting leaf and flower senescence and abscission. In plants, methionine is the only known precursor of ethylene biosynthesis. Ethylene is synthesized from methionine through intermediates S-adenosyl-methionine (SAM) and aminocyclopropane-carboxylate (ACC). Ethylene synthesis can be induced by environmental stress and other plant growth hormones such as auxin. Its production and action can be inhibited by specific ethylene inhibitors such as silver and high concentration of CO2.

Reactions in order:
1. ATP + L-methionine + H2O => S-adenosyl-L-methionine + phosphate + diphosphate (EC 2.5.1.6; S-ADENMETSYN-RXN)
   enzyme: methionine adenosyltransferase, encoded by GENE-AXX17_AT1G01660, GENE-AXX17_AT4G02310, GENE-AXX17_AT3G18350, GENE-AXX17_AT2G33610
2. S-adenosyl-L-methionine => H+ + S-methyl-5'-thioadenosine + 1-aminocyclopropane-1-carboxylate (EC 4.4.1.14; 4.4.1.14-RXN)
   enzyme: 1-aminocyclopropane-1-carboxylate synthase, encoded by GENE-AXX17_AT3G43850, GENE-AXX17_AT1G00550, GENE-AXX17_AT3G55820, GENE-AXX17_AT2G18420, GENE-AXX17_AT4G08930, GENE-AXX17_AT4G30210, GENE-AXX17_AT4G43040, GENE-AXX17_AT4G12710, GENE-AXX17_AT5G65680
3. H+ + L-ascorbate + 1-aminocyclopropane-1-carboxylate + dioxygen => 2 H2O + ethene + dehydroascorbate + hydrogen cyanide + CO2 (EC 1.14.17.4; ETHYL-RXN)
   enzyme: 1-aminocyclopropane-1-carboxylate oxidase, encoded by GENE-AXX17_AT1G12380, GENE-AXX17_AT1G04380, GENE-AXX17_AT4G19750, GENE-AXX17_AT3G43770, GENE-AXX17_AT1G71870, GENE-AXX17_AT2G14930, GENE-AXX17_AT3G43760, GENE-AXX17_AT1G55680, GENE-AXX17_AT4G19760, GENE-AXX17_AT4G15200, GENE-AXX17_AT3G44380

Genes (24): GENE-AXX17_AT1G01660, GENE-AXX17_AT4G02310, GENE-AXX17_AT3G18350, GENE-AXX17_AT2G33610, GENE-AXX17_AT3G43850, GENE-AXX17_AT1G00550, GENE-AXX17_AT3G55820, GENE-AXX17_AT2G18420, GENE-AXX17_AT4G08930, GENE-AXX17_AT4G30210, GENE-AXX17_AT4G43040, GENE-AXX17_AT4G12710, GENE-AXX17_AT5G65680, GENE-AXX17_AT1G12380, GENE-AXX17_AT1G04380, GENE-AXX17_AT4G19750, GENE-AXX17_AT3G43770, GENE-AXX17_AT1G71870, GENE-AXX17_AT2G14930, GENE-AXX17_AT3G43760, GENE-AXX17_AT1G55680, GENE-AXX17_AT4G19760, GENE-AXX17_AT4G15200, GENE-AXX17_AT3G44380
